Glycosaminoglycan biosynthesis - keratan sulfate - Loa loa (eye worm)
KEGG pathway loa00533
Organism: Loa loa (eye worm) (Eukaryotes > Animals > other Ecdysozoa > Nematodes)
The steps and any description are KEGG's general ones. This genome's genes are matched to them by orthology.
Class: Metabolism > Glycan biosynthesis and metabolism

[Genes]
- LOAG_06726: variant SH3 domain-containing protein [K00717; EC 2.4.1.68]
- LOAG_17990: hypothetical protein [K07968; EC 2.4.1.90, 2.4.1.38, 2.4.1.-]
